Organism: Staphylococcus aureus subsp. aureus USA300. Proteins placed by automatic annotation (unreviewed entries).

Other members. Genes: dltD (SAUSA300_0838, A0A0H2XH34), dltB (SAUSA300_0836, A0A0H2XHC5)

Pathway: lipoteichoic acid biosynthesis (cell wall biogenesis) in Staphylococcus aureus subsp. aureus USA300.
